Flagellar assembly - Methylophaga frappieri
KEGG pathway mec02040
Organism: Methylophaga frappieri (Prokaryotes > Bacteria > other Gammaproteobacteria > Methylophaga)
Genes are placed on KEGG's reference pathway by orthology. The organism may not use every step.
Only part of this genome's gene assignments is listed here.
Class: Cellular Processes > Cell motility

[Genes]
Q7C_1454: flagellar basal body P-ring formation protein FlgA [K02386]
Q7C_2326: flagellar basal-body rod protein FlgB [K02387]
Q7C_2327: flagellar basal-body rod protein FlgC [K02388]
Q7C_2328: flagellar basal-body rod modification protein FlgD [K02389]
Q7C_2329: flagellar hook protein FlgE [K02390]
Q7C_2330: flagellar basal-body rod protein FlgF [K02391]
Q7C_2331: flagellar basal-body rod protein FlgG [K02392]
Q7C_2332: flagellar L-ring protein FlgH [K02393]
Q7C_2333: flagellar P-ring protein FlgI [K02394]
Q7C_2334: peptidoglycan hydrolase FlgJ [K02395]
Q7C_2335: flagellar hook-associated protein 1 [K02396]
Q7C_2336: flagellar hook-associated protein 3 FlgL [K02397]
Q7C_1453: negative regulator of flagellin synthesis FlgM [K02398]
Q7C_1452: flagellar biosynthesis protein FlgN [K02399]
Q7C_1261: flagellar biosynthesis protein FlhA [K02400]
Q7C_1260: flagellar biosynthesis protein FlhB [K02401]
Q7C_481: flagellar transcriptional activator FlhC [K02402]
Q7C_480: flagellar transcriptional activator FlhD [K02403]
Q7C_1264: RNA polymerase sigma factor FliA [K02405]
Q7C_2338: Flagellin protein FlaB [K02406]
Q7C_2340: flagellar hook-associated protein 2 [K02407]
Q7C_2346: flagellar hook-basal body complex protein FliE [K02408]
Q7C_2347: flagellar M-ring protein FliF [K02409]
Q7C_2348: flagellar motor switch protein FliG [K02410]
Q7C_2349: flagellar assembly protein FliH [K02411]
Q7C_2350: Flagellum-specific ATP synthase FliI [K02412; EC 7.4.2.8]
Q7C_2351: flagellar protein FliJ [K02413]
Q7C_2358: flagellar hook-length control protein FliK [K02414]
Q7C_1253: Flagellar biosynthesis protein FliL [K02415]
Q7C_1254: flagellar motor switch protein FliM [K02416]
Q7C_1255: flagellar motor switch protein FliN [K02417]
Q7C_1256: flagellar protein FliO/FliZ [K02418]
Q7C_1257: flagellar biosynthesis protein FliP [K02419]
Q7C_1258: flagellar biosynthesis protein FliQ [K02420]
Q7C_1259: flagellar biosynthesis protein FliR [K02421]
Q7C_2341: flagellar secretion chaperone FliS [K02422]
Q7C_2342: flagellar protein FliT [K02423]
Q7C_1269: Flagellar motor rotation protein MotA [K02556]
Q7C_2518: Flagellar motor rotation protein MotA [K02556]
Q7C_2022: RNA polymerase primary sigma factor [K03086]
Q7C_1695: RNA polymerase sigma-54 factor [K03092]
Q7C_2343: sigma-54 dependent transcriptional regulator, flagellar regulatory protein [K10941]
Q7C_2345: two-component system, response regulator FlrC [K10943]
